Organism: Callithrix jacchus

Receptors in cell-cell communication lists:
1. CCR2: listed by ConnectomeDB2025; inferred from the human pair; PMID 15207250
2. CCR3: listed by ConnectomeDB2025; inferred from the human pair; PMID 12218106, 15207250, 16339911

Ligand: CCL24